Pathway: Tryptophan metabolism - Propionibacterium freudenreichii subsp. shermanii CIRM-BIA1
KEGG pathway pfr00380
Organism: Propionibacterium freudenreichii subsp. shermanii CIRM-BIA1 (Prokaryotes > Bacteria > Actinomycetota > Propionibacterium)
Derived from the reference map by orthology, which does not show that the pathway is active here.
Class: Metabolism > Amino acid metabolism

## Reactions
3-Hydroxyanthranilate => Cinnavalininate. 2 3-Hydroxyanthranilate + 4 Oxygen <=> Cinnavalininate + 2 Superoxide + 2 Hydrogen peroxide + 2 H+ (R02670, EC 1.11.1.6). Catalysed by catalase: katA (PFREUD_23800).
Indole-3-acetaldehyde => Indole-3-acetate. Indole-3-acetaldehyde + NAD+ + H2O <=> Indole-3-acetate + NADH + H+ (R02678, EC 1.2.1.3). Catalysed by aldehyde dehydrogenase (NAD+): aldB (PFREUD_19300).
3-Hydroxykynurenamine => 4,8-Dihydroxyquinoline. 3-Hydroxykynurenamine + Oxygen <=> 4,8-Dihydroxyquinoline + Ammonia + Hydrogen peroxide (R04907, EC 1.4.3.4). Catalysed by monoamine oxidase: mao (PFREUD_20440).
2-Oxoadipate => Glutaryl-CoA. 2-Oxoadipate + CoA + NAD+ <=> Glutaryl-CoA + CO2 + NADH + H+ (R01933, EC 1.2.1.-). Catalysed by dihydrolipoyl dehydrogenase: lpd (PFREUD_10890).
Acetoacetyl-CoA => Acetyl-CoA. 2 Acetyl-CoA <=> CoA + Acetoacetyl-CoA (R00238, EC 2.3.1.9). Catalysed by acetyl-CoA C-acetyltransferase: mmgA (PFREUD_02820).
5-Hydroxykynurenamine => 4,6-Dihydroxyquinoline. 5-Hydroxykynurenamine + H2O + Oxygen <=> 4,6-Dihydroxyquinoline + Ammonia + Hydrogen peroxide + H2O (R04908, EC 1.4.3.4). Catalysed by monoamine oxidase: mao.
Serotonin => 5-Hydroxyindoleacetaldehyde. Serotonin + H2O + Oxygen <=> 5-Hydroxyindoleacetaldehyde + Ammonia + Hydrogen peroxide (R02908, EC 1.4.3.4). Catalysed by monoamine oxidase: mao.
5-Hydroxyindoleacetaldehyde => 5-Hydroxyindoleacetate. 5-Hydroxyindoleacetaldehyde + NAD+ + H2O <=> 5-Hydroxyindoleacetate + H+ + NADH (R04903, EC 1.2.1.3). Catalysed by aldehyde dehydrogenase (NAD+): aldB.
Tryptamine => Indole-3-acetaldehyde. Tryptamine + H2O + Oxygen <=> Indole-3-acetaldehyde + Ammonia + Hydrogen peroxide (R02173, EC 1.4.3.4). Catalysed by monoamine oxidase: mao.
